Organism: Actinomadura spongiicola. Proteins placed by automatic annotation (unreviewed entries).

Sub-pathway: sn-glycerol 3-phosphate from glycerol
Step 1 of 1: glycerol kinase (EC 2.7.1.30). Genes: glpK (D0T12_26765, A0A372GAM1)
  glycerol + ATP = sn-glycerol 3-phosphate + ADP + H(+) [RHEA:21644]

Pathway: glycerol degradation via glycerol kinase pathway (polyol metabolism) in Actinomadura spongiicola.
